# Biosynthesis of various plant secondary metabolites - Sulfitobacter pontiacus
KEGG pathway spot00999
Organism: Sulfitobacter pontiacus (Prokaryotes > Bacteria > Alphaproteobacteria > Sulfitobacter)
The steps and any description are KEGG's general ones. This genome's genes are matched to them by orthology.
Only part of this genome's gene assignments is listed here.
Class: Metabolism > Biosynthesis of other secondary metabolites

[Reactions]
- L-Methionine => S-Adenosyl-L-methionine. Orthophosphate + Diphosphate + S-Adenosyl-L-methionine <=> ATP + L-Methionine + H2O (R00177, EC 2.5.1.6). Catalysed by S-adenosylmethionine synthetase: G6548_12750.
- 3-Dehydroshikimate => 3,5-Dehydroshikimate. 3-Dehydroshikimate + NADP+ <=> 3,5-Dehydroshikimate + NADPH + H+ (R12885, EC 1.1.1.25). Catalysed by shikimate dehydrogenase: G6548_02065.
